MapMan bin: Cell wall organisation > pectin > homogalacturonan > biosynthesis > GAUT1:GAUT7 galacturonosyltransferase heterodimer > component GAUT1
Species: Triticum aestivum
Database: MapMan bin assignment (PLAZA 5.0)
Identifier: 21.3.1.1.1.1
Parent bin: Cell wall organisation > pectin > homogalacturonan > biosynthesis > GAUT1:GAUT7 galacturonosyltransferase heterodimer

Genes assigned to this bin (5):
- LOC123112816 (polygalacturonate 4-alpha-galacturonosyltransferase)
- LOC123095722 (polygalacturonate 4-alpha-galacturonosyltransferase)
- LOC123104540 (polygalacturonate 4-alpha-galacturonosyltransferase)
- LOC123122299 (polygalacturonate 4-alpha-galacturonosyltransferase)
- LOC123090710 (polygalacturonate 4-alpha-galacturonosyltransferase)
